Organism: Methylobacterium nonmethylotrophicum. Proteins placed by automatic annotation (unreviewed entries).

Sub-pathway: isocitrate from oxaloacetate
Step 1 of 2: citrate synthase (unknown stereospecificity) (EC 2.3.3.16); citrate (Si)-synthase (EC 2.3.3.1). Genes: gltA (EU555_25615, A0A4Z0NI13)
  oxaloacetate + acetyl-CoA + H2O = citrate + CoA + H(+) [RHEA:16845]
Step 2 of 2: aconitate hydratase (EC 4.2.1.3); 2-methylisocitrate dehydratase (EC 4.2.1.99). Genes: acnA (EU555_23475, A0A4Z0NKL4)
  citrate = D-threo-isocitrate [RHEA:10336]
  (2S,3R)-3-hydroxybutane-1,2,3-tricarboxylate = 2-methyl-cis-aconitate + H2O [RHEA:17941]

Sub-pathway: succinate from succinyl-CoA (ligase route)
Step 1 of 1: succinate--CoA ligase (ADP-forming) (EC 6.2.1.5); succinate--CoA ligase (GDP-forming) (EC 6.2.1.4). Genes: sucD (EU555_20980, A0A4Z0NMK8), sucD (EU555_10430, A0A4Z0NTS5)
  succinate + ATP + CoA = succinyl-CoA + ADP + phosphate [RHEA:17661]
  GTP + succinate + CoA = succinyl-CoA + GDP + phosphate [RHEA:22120]
Step 1 of 1: succinate--CoA ligase (ADP-forming) (EC 6.2.1.5); succinate--CoA ligase (GDP-forming) (EC 6.2.1.4); malate--CoA ligase (EC 6.2.1.9). Genes: sucC (EU555_20970, A0A4Z0NMZ6), sucC (EU555_10425, A0A4Z0NSP1)
  succinate + ATP + CoA = succinyl-CoA + ADP + phosphate [RHEA:17661]
  GTP + succinate + CoA = succinyl-CoA + GDP + phosphate [RHEA:22120]
  (S)-malate + ATP + CoA = (S)-malyl-CoA + ADP + phosphate [RHEA:26193]

Sub-pathway: fumarate from succinate (eukaryal route)
Step 1 of 1: succinate dehydrogenase (EC 1.3.5.1). Genes: EU555_27025 (A0A4Z0NIL9), EU555_27040 (A0A4Z0NIZ5)
  a quinone + succinate = fumarate + a quinol [RHEA:40523]

Sub-pathway: (S)-malate from fumarate
Step 1 of 1: fumarate hydratase (EC 4.2.1.2). Genes: fumC (EU555_05405, A0A4Z0NU36), fumC (EU555_01735, A0A4Z0NXZ5)
  (S)-malate = fumarate + H2O [RHEA:12460]

Not placed at a step:
Other members. Genes: sdhD (EU555_27020, A0A4Z0NH70)

Pathway: tricarboxylic acid cycle (carbohydrate metabolism) in Methylobacterium nonmethylotrophicum.
